Cationic antimicrobial peptide (CAMP) resistance - Proteus sp. CD3
KEGG pathway prot01503
Organism: Proteus sp. CD3 (Prokaryotes > Bacteria > Enterobacteria > Proteus)
Genes are placed on KEGG's reference pathway by orthology. The organism may not use every step.
Class: Human Diseases > Drug resistance: antimicrobial

Cationic antimicrobial peptides (CAMPs) play an important role in host defense against microbial infection and are key components of the innate immune response. These are found among all classes of life ranging from prokaryotes to humans. In addition to the natural peptides, thousands of synthetic variants have been produced. CAMPs weaken the integrity of the bacterial inner and outer membranes and subsequently kill bacterial cells. On the other hand, bacteria have developed a number of mechanisms against CAMPs. These resistance mechanisms include decreased affinity to CAMPs by substitution of anionic cell surface constituents with cationic molecules; biosynthesis and crosslinking of cell envelope components; external trapping mechanisms that bind or neutralize the CAMPs by direct secretion of proteins, or the release of CAMPs binding molecules from the host cell surface; membrane efflux pumps; and production of peptidases.

## Interactions and regulation (reference wiring, genes placed by orthology)
- Key: -> activation, -| inhibition, => induced expression, =| repressed expression, --- binding, -+- dissociation, ..> indirect effect, -/- lost interaction, ... state change.
- C18G peptide -> BTA34_05570 [phoQ]
- BTA34_05570 [phoQ] -> BTA34_05575 [phoP]
- BTA34_05575 [phoP] => BTA34_09545 [pagP]; BTA34_06465 [arnB]; BTA34_06470 [arnC]; BTA34_06475 [arnA]; BTA34_06480 [arnD]; BTA34_03065 [arnT]/BTA34_06485 [arnT]; BTA34_06490 [arnE]; BTA34_06495 [arnF]
- BTA34_03085 [prtC]/BTA34_03090 [prtC] -| LL-37
- BTA34_06775 [sapA] --- BTA34_06770 [sapB]
- BTA34_06760 [sapD] --- BTA34_06770 [sapB]
- BTA34_06755 [sapF] --- BTA34_06765 [sapC]
- BTA34_13170 [cutF] -> BTA34_17185 [cpxA]
- BTA34_17185 [cpxA] -> BTA34_17190 [cpxR]
- BTA34_17190 [cpxR] => amiC/BTA34_18065 [amiABC]; BTA34_06615 [ldtA_B_C_E]; BTA34_15430 [dsbA]; BTA34_15410 [PPIA]
- BTA34_02345 [acrA] --- BTA34_02340 [acrB]
- the complex of BTA34_02345 [acrA] + BTA34_02340 [acrB] --- BTA34_07440 [tolC]/BTA34_13580 [tolC]
- BTA34_13210 [lpxA] -> KDO2-lipid A

## Genes
- BTA34_05570: sensor protein PhoQ [K07637; EC 2.7.13.3]
- BTA34_05575: two-component system response regulator PhoP [K07660]
- BTA34_00875: lipid A phosphoethanolamine transferase [K12975; EC 2.7.8.42]
- BTA34_09545: phospholipid:lipid A palmitoyltransferase [K12973; EC 2.3.1.251]
- BTA34_06465: UDP-4-amino-4-deoxy-L-arabinose--oxoglutarate aminotransferase [K07806; EC 2.6.1.87]
- BTA34_06470: undecaprenyl-phosphate 4-deoxy-4-formamido-L-arabinose transferase [K10012; EC 2.4.2.53]
- BTA34_06475: bifunctional UDP-glucuronic acid oxidase/UDP-4-amino-4-deoxy-L-arabinose formyltransferase [K10011; EC 2.1.2.13, 1.1.1.305]
- BTA34_06480: 4-deoxy-4-formamido-L-arabinose-phosphoundecaprenol deformylase [K13014; EC 3.5.1.-]
- BTA34_03065: 4-amino-4-deoxy-L-arabinose lipid A transferase [K07264; EC 2.4.2.43]
- BTA34_06485: 4-amino-4-deoxy-L-arabinose lipid A transferase [K07264; EC 2.4.2.43]
- BTA34_06490: 4-amino-4-deoxy-L-arabinose-phospho-UDP flippase [K12962]
- BTA34_06495: 4-amino-4-deoxy-L-arabinose-phospho-UDP flippase [K12963]
- BTA34_06775: peptide ABC transporter substrate-binding protein SapA [K19226]
- BTA34_06770: antimicrobial peptide ABC transporter permease SapB [K19227]
- BTA34_06765: antimicrobial peptide ABC transporter permease SapC [K19228]
- BTA34_06760: peptide ABC transporter ATP-binding protein [K19229]
- BTA34_06755: peptide ABC transporter ATP-binding protein [K19230]
- BTA34_03085: serine 3-dehydrogenase [K01406; EC 3.4.24.40]
- BTA34_03090: hypothetical protein [K01406; EC 3.4.24.40]
- BTA34_13170: copper homeostasis/adhesion lipoprotein NlpE [K06079]
- BTA34_17185: two-component system sensor histidine kinase CpxA [K07640; EC 2.7.13.3]
- BTA34_17190: DNA-binding response regulator [K07662]
- amiC (BTA34_13390): N-acetylmuramoyl-L-alanine amidase [K01448; EC 3.5.1.28]
- BTA34_18065: N-acetylmuramoyl-L-alanine amidase [K01448; EC 3.5.1.28]
- BTA34_06615: L,D-transpeptidase [K19236]
- BTA34_15430: protein disulfide oxidoreductase DsbA [K03673; EC 1.8.4.15]
- BTA34_15410: peptidylprolyl isomerase A [K03767; EC 5.2.1.8]
- BTA34_02345: efflux transporter periplasmic adaptor subunit [K03585]
- BTA34_02340: multidrug efflux RND transporter permease [K18138]
- BTA34_07440: transporter [K12340]
- BTA34_13580: outer membrane channel protein TolC [K12340]
- BTA34_13210: acyl-[acyl-carrier-protein]--UDP-N-acetylglucosamine O-acyltransferase [K00677; EC 2.3.1.129]
